One subsystem of 1348632.3 (emmamglass/ProbioticsAndWomensHealth), a genome-scale metabolic model of Pseudolactococcus plantarum NBRC 100936: 69 reactions and 59 genes.
The model file names no subsystems; reactions are grouped by the subsystem or pathway that their identifiers have in BiGG, VMH, KEGG or MetaCyc, so a group may be only a fragment of its pathway.
The model names genes by KEGG entries, such as fer:FNB15_04195. These are probably homologs, not this organism's own genes.

- APS + PPi -> Sulfate + ATP in the cytosol. Sulfate Adenylyltransferase (EC 2.7.7.4), encoded by fer:FNB15_04195 or gur:Gura_3828 or rpe:RPE_1761 or hoe:IMCC20628_04704 or pla:Plav_3064.
- ATP + APS <-> 3-phosphoadenylylsulfate + ADP + H+ in the cytosol. Adenylylsulfate Kinase (EC 2.7.1.25), encoded by fer:FNB15_04195 or gur:Gura_3828 or rpe:RPE_1761 or hoe:IMCC20628_04704 or pla:Plav_3064.
- ADP + 2 H+ + Carbamoylphosphate -> ATP + CO2 + NH3 in the cytosol. ATP:carbamate phosphotransferase (EC 2.7.2.2), encoded by llw:kw2_1666.
- ATP -> cAMP + PPi + H+ in the cytosol. Adenylate Cyclase, Nucleus (EC 4.6.1.1), encoded by lfs:HFV01_24045 or lbo:LBWT_16550 or arp:NIES39_E02730 or aba:Acid345_2395.
- GTP -> cGMP + PPi + H+ in the cytosol. Guanylate Cyclase, Nucleus (EC 4.6.1.1, 4.6.1.2), encoded by lfs:HFV01_24045 or lbo:LBWT_16550 or arp:NIES39_E02730 or aba:Acid345_2395.
- XTP + H2O -> PPi + 2 H+ + XMP in the cytosol. XTP pyrophosphohydrolase (EC 3.6.1.-, 3.6.1.19, 3.6.1.66), encoded by lpk:LACPI_1185 or ntr:B0W44_04475.
- IMP + H2O + NAD <-> XMP + NADH + H+ in the cytosol. IMP dehydrogenase (EC 1.1.1.205), encoded by ppq:PPSQR21_000880 or lpk:LACPI_2229.
- ATP + NH3 + XMP -> PPi + AMP + 3 H+ + GMP in the cytosol. Gmp Synthetase (EC 6.3.4.1, 6.3.5.2), encoded by lpk:LACPI_1310 or lpp:lpp2859.
- ATP + H+ + GMP <-> ADP + GDP in the cytosol. Guanylate Kinase (EC 2.7.4.8), encoded by lpk:LACPI_1810.
- NADPH + 2 H+ + GMP -> NADP + NH3 + IMP in the cytosol. Inosine-5'-Phosphate:Nadp+ Oxidoreductase (Aminating) (EC 1.6.6.8, 1.7.1.7), encoded by lpk:LACPI_1062.
- H2O + IMP <-> Phosphate + Inosine in the cytosol. 5'-AMP nucleotidase (EC 3.1.3.5, 3.1.3.99), encoded by llm:llmg_0192.
- H2O + H+ + Adenosine <-> NH3 + Inosine in the cytosol. Adenosine Deaminase (EC 3.5.4.4), encoded by lpk:LACPI_1699.
- GTP + L-Aspartate + IMP -> Phosphate + GDP + 2 H+ + Adenylosuccinate in the cytosol. ADENYLOSUCCINATE-SYNTHASE-RXN (EC 6.3.4.4), encoded by lpk:LACPI_2131.
- Adenylosuccinate <-> AMP + Fumarate in the cytosol. 6-N-(1,2-dicarboxyethyl)AMP AMP-lyase (EC 4.3.2.2), encoded by lpk:LACPI_1490.
- SAICAR <-> Fumarate + AICAR in the cytosol. 6-N-(1,2-Dicarboxyethyl)Amp Amp-Lyase (EC 4.3.2.2), encoded by lpk:LACPI_1490.
- 10-Formyltetrahydrofolate + AICAR <-> FAICAR + Tetrahydrofolate in the cytosol. 10-Formyltetrahydrofolate:5'-phosphoribosyl-5-amino-4- (EC 2.1.2.3), encoded by lpk:LACPI_1282.
- 10-Formyltetrahydrofolate + GAR <-> H+ + Tetrahydrofolate + N-Formyl-GAR in the cytosol. Phosphoribosylglycinamide Formyltransferase (EC 2.1.2.2), encoded by lrn:CMV25_09490.
- H2O + ATP + L-Glutamine + N-Formyl-GAR -> ADP + Phosphate + L-Glutamate + H+ + 5'-Phosphoribosylformylglycinamidine in the cytosol. Phosphoribosylformylglycinamidine Synthase (EC 6.3.5.3), encoded by lpk:LACPI_1032.
- 5'-Phosphoribosylformylglycinamidine + ATP <-> AIR + ADP + Phosphate + H+ in the cytosol. Phosphoribosylformylglycinamidine Cyclo-Ligase (EC 6.3.3.1), encoded by clt:CM240_2724 or lpk:LACPI_1057.
- ATP + H2CO3 + AIR -> 5-phosphoribosyl-5-carboxyaminoimidazole + ADP + Phosphate + 2 H+ in the cytosol. 5-Amino-1-(5-Phospho-D-Ribosyl)Imidazole:Carbon-Dioxide Ligase (Adp-Forming) (EC 6.3.4.18), encoded by lpk:LACPI_1491.
- FAICAR -> H2O + IMP in the cytosol. IMP 1,2-hydrolase (decyclizing) (EC 2.1.2.3, 3.5.4.10), encoded by lpk:LACPI_1282.
- H2O + GMP <-> Phosphate + Guanosine in the cytosol. 5'-AMP nucleotidase (EC 3.1.3.5), encoded by llm:llmg_0192.
- H2O + ATP + L-Glutamine + XMP -> PPi + AMP + L-Glutamate + 3 H+ + GMP in the cytosol. GMP synthase (EC 6.3.5.2), encoded by lpk:LACPI_1310 or lpp:lpp2859.
- H2O + XMP -> Phosphate + Xanthosine in the cytosol. Xanthosine 5'-Phosphate Phosphohydrolase (EC 3.1.3.5), encoded by llm:llmg_0192.
- H2O + GTP -> GMP + PPi + 2 H+ in the cytosol. GTP diphosphohydrolase (diphosphate-forming) (EC 3.6.1.19, 3.6.1.8), encoded by lpk:LACPI_1185 or ntr:B0W44_04475.
- Guanine + PRPP -> PPi + H+ + GMP in the cytosol. Diphosphate 5-Phospho-Alpha-D-Ribosyltransferase (EC 2.4.2.22, 2.4.2.7, 2.4.2.8), encoded by lpk:LACPI_1746 or eat:EAT1b_1976 or lpk:LACPI_0016 or lpk:LACPI_1675.
- 5-Amino-4-imidazolecarboxyamide + PRPP -> AICAR + PPi + H+ in the cytosol. 1-(5'-Phosphoribosyl)-5-Amino-4-Imidazolecarboxamide:Pyrophosphate Phosphoribosyltransferase (EC 2.4.2.7), encoded by lpk:LACPI_1746.
- H2O + ATP -> ADP + Phosphate + H+ in the cytosol. 3.6.4.9-RXN (EC 3.6.1.15, 3.6.1.3, 3.6.1.5), encoded by cfm:BJL90_02685 or aaxa:NCTC10138_00241 or lpk:LACPI_1431 or abut:Ami103574_10230 or sagr:SAIL_4670 or leg:ABH19_01960 or saf:SULAZ_1426 or afl:Aflv_1218 or slp:Slip_1662.
- GDP + trdrd <-> H2O + dGDP + trdox in the cytosol. 2'-Deoxyguanosine 5'-diphosphate:oxidized-thioredoxin (EC 1.17.4.1), encoded by apr:Apre_1700 or lpk:LACPI_1229 or lpk:LACPI_1228 or jpo:G7058_09485.
- ATP + dGDP <-> ADP + dGTP in the cytosol. Dgdp Phosphotransferase (EC 2.7.4.6), encoded by lpk:LACPI_1367.
- H2O + dGTP -> dGMP + PPi + 2 H+ in the cytosol. 2'-Deoxyguanosine 5'-triphosphate diphosphohydrolase (EC 3.6.1.-, 3.6.1.19), encoded by lpk:LACPI_1185 or ntr:B0W44_04475.
- ATP + H+ + dGMP <-> ADP + dGDP in the cytosol. Dgmp Phosphotransferase (EC 2.7.4.12, 2.7.4.8), encoded by lpk:LACPI_1810.
- Phosphoenolpyruvate + H+ + dGDP <-> Pyruvate + dGTP in the cytosol. dATP:pyruvate O2-phosphotransferase (EC 2.7.1.40), encoded by lpk:LACPI_1266.
- GDP + Phosphoenolpyruvate + H+ <-> Pyruvate + GTP in the cytosol. GTP:pyruvate 2-O-phosphotransferase (EC 2.7.1.40), encoded by lpk:LACPI_1266.
- Phosphoenolpyruvate + H+ + dADP <-> Pyruvate + dATP in the cytosol. dATP:pyruvate 2-O-phosphotransferase (EC 2.7.1.40), encoded by lpk:LACPI_1266.
- ATP + dADP <-> ADP + dATP in the cytosol. Dadp Phosphotransferase (EC 2.7.4.6), encoded by lpk:LACPI_1367.
- H2O + dGMP -> Phosphate + Deoxyguanosine in the cytosol. 2'-Deoxyguanosine 5'-monophosphate phosphohydrolase (EC 3.1.3.5), encoded by llm:llmg_0192.
- ADP + trdrd <-> H2O + dADP + trdox in the cytosol. 2'-Deoxyadenosine 5'-diphosphate:oxidized-thioredoxin (EC 1.17.4.1), encoded by apr:Apre_1700 or lpk:LACPI_1229 or lpk:LACPI_1228 or jpo:G7058_09485.
- dAMP + ATP + H+ <-> ADP + dADP in the cytosol. Atp:Damp Phosphotransferase (EC 2.7.4.11, 2.7.4.3), encoded by lpk:LACPI_0269.
- ATP + IDP <-> ADP + ITP in the cytosol. ATP:IDP phosphotransferase (EC 2.7.4.6), encoded by lpk:LACPI_1367.
- H2O + ITP -> PPi + 2 H+ + IMP in the cytosol. Inosine 5'-triphosphate pyrophosphohydrolase (EC 3.6.1.-, 3.6.1.19, 3.6.1.8), encoded by lpk:LACPI_1185 or ntr:B0W44_04475.
- ->. ATP:ADP phosphatransferase, encoded by lpk:LACPI_1367. Closed in the default model.
- ATP + GDP <-> ADP + GTP in the cytosol. Gdp Phosphotransferase (EC 2.7.4.6), encoded by lpk:LACPI_1367.
- dIDP + ATP <-> dITP + ADP in the cytosol. Atp:Didp Phosphotransferase (EC 2.7.4.6), encoded by lpk:LACPI_1367.
- dITP + H2O -> dIMP + PPi + 2 H+ in the cytosol. 2'-Deoxyinosine-5'-triphosphate pyrophosphohydrolase (EC 3.6.1.-, 3.6.1.19), encoded by lpk:LACPI_1185 or ntr:B0W44_04475.
- ATP + APS -> AppppA + Sulfate + H+ in the cytosol. APS:ATP adenylyltransferase (EC 2.7.7.53), encoded by cef:CE0265.
- ATP + ADP -> Phosphate + H+ + AppppA in the cytosol. ADP:ATP adenylyltransferase (EC 2.7.7.53), encoded by cef:CE0265.
- XAN + PRPP -> PPi + H+ + XMP in the cytosol. Xmp:Pyrophosphate Phosphoribosyltransferase (EC 2.4.2.22, 2.4.2.8), encoded by eat:EAT1b_1976 or lpk:LACPI_0016 or lpk:LACPI_1675.
- HYXN + PRPP -> PPi + H+ + IMP in the cytosol. Hypoxanthine Phosphoribosyltransferase (EC 2.4.2.8), encoded by lpk:LACPI_0016.
- H2O + L-Glutamine + PRPP -> PPi + L-Glutamate + H+ + 5-Phosphoribosylamine in the cytosol. Glutamine Ribosylpyrophosphate 5-Phosphate Amidotransferase (EC 2.4.2.14), encoded by lpk:LACPI_1544.
- Glycine + 5-Phosphoribosylamine + ATP -> GAR + ADP + Phosphate + H+ in the cytosol. Phosphoribosylglycinamide Synthetase (EC 6.3.4.13), encoded by lpk:LACPI_1493.
- Guanine + deoxyribose-1-phosphate -> Deoxyguanosine + Phosphate in the cytosol. Deoxyguanosine:orthophosphate ribosyltransferase (EC 2.4.2.1, 2.4.2.4), encoded by lpk:LACPI_1420.
- HYXN + deoxyribose-1-phosphate -> Deoxyinosine + Phosphate in the cytosol. Deoxyinosine:orthophosphate ribosyltransferase (EC 2.4.2.1, 2.4.2.4), encoded by lpk:LACPI_1420.
- H2O + H+ + Deoxyadenosine <-> NH3 + Deoxyinosine in the cytosol. Deoxyadenosine Aminohydrolase (EC 3.5.4.4), encoded by lpk:LACPI_1699.
- 5'-Phosphoribosyl-4-carboxy-5-aminoimidazole + ATP + L-Aspartate -> ADP + Phosphate + 2 H+ + SAICAR in the cytosol. Phosphoribosylaminoimidazole-Succinocarboxamide Synthetase (EC 6.3.2.6), encoded by lpk:LACPI_1031.
- ATP + GTP <-> AMP + 2 H+ + Guanosine 5'-triphosphate,3'-diphosphate in the cytosol. Gtp Diphosphokinase (EC 2.7.6.5), encoded by lpk:LACPI_0097 or lpk:LACPI_0487.
- Guanosine 5'-triphosphate,3'-diphosphate + H2O -> Guanosine 3',5'-bis(diphosphate) + Phosphate + H+ in the cytosol. Guanosine-5'-Triphosphate,3'-Diphosphate Pyrophosphatase (EC 3.6.1.11, 3.6.1.40), encoded by tav:G4V39_10830.
- H2O + Guanosine 3',5'-bis(diphosphate) -> PPi + GDP in the cytosol. Guanosine-3',5'-bis(diphosphate) 3'-pyrophosphohydrolase (EC 3.1.7.2), encoded by ral:Rumal_2551 or lpk:LACPI_0097.
- ADPribose + H2O -> AMP + 2 H+ + ribose-5-phosphate in the cytosol. Adp-Ribose Pyrophosphatase (EC 3.6.1.-, 3.6.1.13, 3.6.1.21), encoded by lpk:LACPI_2055.
- ATP + AMP + H+ <-> 2 ADP in the cytosol. Adenylokinase (EC 2.7.4.3), encoded by lpk:LACPI_0269.
- H2O + AMP -> Phosphate + Adenosine in the cytosol. 5'-Nucleotidase (EC 3.1.3.5), encoded by llm:llmg_0192.
- Adenosine + Phosphate <-> Adenine + Ribose 1-phosphate in the cytosol. Purine Nucleoside Phosphorylase (EC 2.4.2.1), encoded by lpk:LACPI_1420.
- PRPP + Adenine -> PPi + AMP + H+ in the cytosol. ADENPRIBOSYLTRAN-RXN (EC 2.4.2.7, 2.4.2.8), encoded by lpk:LACPI_1746 or lpk:LACPI_0016.
- Adenine + deoxyribose-1-phosphate -> Deoxyadenosine + Phosphate in the cytosol. Deoxyadenosine:orthophosphate ribosyltransferase (EC 2.4.2.1), encoded by lpk:LACPI_1420.
- HYXN + Ribose 1-phosphate -> Inosine + Phosphate in the cytosol. Inosine:Phosphate Alpha-D-Ribosyltransferase (EC 2.4.2.1, 2.4.2.15), encoded by lpk:LACPI_1420.
- XAN + Ribose 1-phosphate -> Xanthosine + Phosphate in the cytosol. Xanthosine:Orthophosphate Ribosyltransferase (EC 2.4.2.-, 2.4.2.1), encoded by lpk:LACPI_1420.
- Guanine + Ribose 1-phosphate -> Guanosine + Phosphate in the cytosol. Purine Nucleoside Phosphorylase (EC 2.4.2.1, 2.4.2.15), encoded by lpk:LACPI_1420.
- H2O + dAMP -> Phosphate + Deoxyadenosine in the cytosol. 2'-Deoxyadenosine 5'-monophosphate phosphohydrolase (EC 3.1.3.5), encoded by llm:llmg_0192.
- 5'-Phosphoribosyl-4-carboxy-5-aminoimidazole -> H+ + 5-phosphoribosyl-5-carboxyaminoimidazole in the cytosol. 5-carboxyamino-1-(5-phospho-D-ribosyl)imidazole carboxymutase (EC 5.4.99.18), encoded by lpk:LACPI_1492.

Subsystem: Purine metabolism